S-adenosyl-L-methionine biosynthesis in Chryseobacterium cheonjiense

Class: Amino-acid biosynthesis. Proteins placed by automatic annotation (unreviewed entries).

Sub-pathway: S-adenosyl-L-methionine from L-methionine
Step 1 of 1: methionine adenosyltransferase (EC 2.5.1.6). Genes: metK (HHL20_14560, A0A7Y0FJH3)
  L-methionine + ATP + H2O = S-adenosyl-L-methionine + phosphate + diphosphate [RHEA:21080]
